# Viral life cycle - HIV-1 - Stutzerimonas decontaminans
KEGG pathway pstu03250
Organism: Stutzerimonas decontaminans (Prokaryotes > Bacteria > other Gammaproteobacteria > Stutzerimonas)
The steps and any description are KEGG's general ones. This genome's genes are matched to them by orthology.
Class: Genetic Information Processing > Information processing in viruses

[Genes]
  UIB01_07605: peptidylprolyl isomerase [K03767; EC 5.2.1.8]
